A KEGG organism pathway
Organism: Kingella oralis (Prokaryotes > Bacteria > Betaproteobacteria > Kingella)
Projected from a reference pathway through KEGG orthologs, so not all of it need apply to this organism.
Only part of this genome's gene assignments is listed here.

Interactions and regulation (reference wiring, genes placed by orthology)
* Key: -> activation, -| inhibition, => induced expression, =| repressed expression, --- binding, -+- dissociation, ..> indirect effect, -/- lost interaction, ... state change.
* lpxA -> KDO2-lipid A

Genes
* lpxA (H3L93_12150): UDP-N-acetylglucosamine acyltransferase [K00677; EC 2.3.1.129]
* H3L93_04740: N-acetylmuramoyl-L-alanine amidase [K01448; EC 3.5.1.28]
* H3L93_04055: multidrug efflux RND transporter permease subunit [K18138]

The pathway described above: Cationic antimicrobial peptide (CAMP) resistance - Kingella oralis
KEGG pathway koa01503
Class: Human Diseases > Drug resistance: antimicrobial
